Clade-specific metabolism > Brassicaceae > glucosinolate degradation > nitrilase
Glycine max, MapMan bin assignment (MapMan store resource 533)

Identifier: 30.1.2.5
Parent bin: Clade-specific metabolism > Brassicaceae > glucosinolate degradation

Genes assigned to this bin (2):
- LOC100778110 (bifunctional nitrilase/nitrile hydratase NIT4A)
- LOC100810230 (bifunctional nitrilase/nitrile hydratase NIT4-like)
